A KEGG organism pathway
Organism: Danio rerio (zebrafish) (Eukaryotes > Animals > Fishes > Cypriniformes)
Projected from a reference pathway through KEGG orthologs, so not all of it need apply to this organism.

## Reaction sequence 1
Step 1: L-Lysine => N6-(L-1,3-Dicarboxypropyl)-L-lysine. N6-(L-1,3-Dicarboxypropyl)-L-lysine + NADP+ + H2O <=> L-Lysine + 2-Oxoglutarate + NADPH + H+ (R00716, EC 1.5.1.8). Catalysed by alpha-aminoadipic semialdehyde synthase: aass (556229).
Step 2: N6-(L-1,3-Dicarboxypropyl)-L-lysine <=> L-2-Aminoadipate 6-semialdehyde. N6-(L-1,3-Dicarboxypropyl)-L-lysine + NAD+ + H2O <=> L-Glutamate + L-2-Aminoadipate 6-semialdehyde + NADH + H+ (R02313, EC 1.5.1.9). Catalysed by alpha-aminoadipic semialdehyde synthase: aass.
Step 3: L-2-Aminoadipate 6-semialdehyde => L-2-Aminoadipate. L-2-Aminoadipate 6-semialdehyde + NAD+ + H2O <=> L-2-Aminoadipate + NADH + H+ (R03102, EC 1.2.1.31). Catalysed by aldehyde dehydrogenase family 7 member A1: aldh7a1 (334197). Alternatively: L-2-Aminoadipate 6-semialdehyde + NADP+ + H2O <=> L-2-Aminoadipate + NADPH + H+ (R03103, EC 1.2.1.31). Catalysed by aldehyde dehydrogenase family 7 member A1: aldh7a1.
Step 4: L-2-Aminoadipate <=> 2-Oxoadipate. L-2-Aminoadipate + 2-Oxoglutarate <=> 2-Oxoadipate + L-Glutamate (R01939, EC 2.6.1.39). Catalysed by kynurenine/2-aminoadipate aminotransferase: aadat (557979).
Step 5: 2-Oxoadipate + Enzyme N6-(lipoyl)lysine => [Dihydrolipoyllysine-residue succinyltransferase] S-glutaryldihydrolipoyllysine. 2-Oxoadipate + Enzyme N6-(lipoyl)lysine <=> [Dihydrolipoyllysine-residue succinyltransferase] S-glutaryldihydrolipoyllysine + CO2 (R01940, EC 1.2.4.-). Catalysed by 2-oxoadipate dehydrogenase E1 component: dhtkd1 (494076). Alternatively: 2-Oxoadipate + Thiamin diphosphate <=> 4-Carboxy-1-hydroxybutyryl-ThPP + CO2 (R13166, EC 1.2.4.-). Catalysed by 2-oxoadipate dehydrogenase E1 component: dhtkd1. Then: 4-Carboxy-1-hydroxybutyryl-ThPP + Enzyme N6-(lipoyl)lysine <=> [Dihydrolipoyllysine-residue succinyltransferase] S-glutaryldihydrolipoyllysine + Thiamin diphosphate (R13167, EC 1.2.4.-). Catalysed by 2-oxoadipate dehydrogenase E1 component: dhtkd1.
Step 6: [Dihydrolipoyllysine-residue succinyltransferase] S-glutaryldihydrolipoyllysine => Glutaryl-CoA. Glutaryl-CoA + Enzyme N6-(dihydrolipoyl)lysine <=> CoA + [Dihydrolipoyllysine-residue succinyltransferase] S-glutaryldihydrolipoyllysine (R02571, EC 2.3.1.61). Catalysed by 2-oxoglutarate dehydrogenase E2 component (dihydrolipoamide succinyltransferase): dlst (368262).
Alternative to steps 5-6: 2-Oxoadipate => Glutaryl-CoA. 2-Oxoadipate + CoA + NAD+ <=> Glutaryl-CoA + CO2 + NADH + H+ (R01933, EC 1.2.1.-). Catalysed by dihydrolipoyl dehydrogenase: dld (399479); 2-oxoglutarate dehydrogenase E2 component (dihydrolipoamide succinyltransferase): dlst; 2-oxoadipate dehydrogenase E1 component: dhtkd1.
Step 7: New starting compound: Enzyme N6-(dihydrolipoyl)lysine => Enzyme N6-(lipoyl)lysine. Enzyme N6-(dihydrolipoyl)lysine + NAD+ <=> Enzyme N6-(lipoyl)lysine + NADH + H+ (R07618, EC 1.8.1.4). Catalysed by dihydrolipoyl dehydrogenase: dld.
Step 8: From the product of step 6: Glutaryl-CoA => Crotonoyl-CoA. Glutaryl-CoA + Electron-transferring flavoprotein <=> Crotonoyl-CoA + Reduced electron-transferring flavoprotein + CO2 (R02488, EC 1.3.8.6). Catalysed by glutaryl-CoA dehydrogenase: gcdha (393860), gcdhb (450003).
Step 9: Crotonoyl-CoA => (S)-3-Hydroxybutanoyl-CoA. (S)-3-Hydroxybutanoyl-CoA <=> Crotonoyl-CoA + H2O (R03026, EC 4.2.1.17). Catalysed by enoyl-CoA hydratase: echs1 (368912); enoyl-CoA hydratase / 3-hydroxyacyl-CoA dehydrogenase / 3,2-trans-enoyl-CoA isomerase: ehhadh (100000859); enoyl-CoA hydratase / long-chain 3-hydroxyacyl-CoA dehydrogenase: hadhaa (553401), hadhab (793834).
Step 10: (S)-3-Hydroxybutanoyl-CoA <=> Acetoacetyl-CoA. (S)-3-Hydroxybutanoyl-CoA + NAD+ <=> Acetoacetyl-CoA + NADH + H+ (R01975, EC 1.1.1.35). Catalysed by 3-hydroxyacyl-CoA dehydrogenase: hadh (445121); enoyl-CoA hydratase / 3-hydroxyacyl-CoA dehydrogenase / 3,2-trans-enoyl-CoA isomerase: ehhadh.

## Further reactions
Acetoacetyl-CoA => Acetyl-CoA. 2 Acetyl-CoA <=> CoA + Acetoacetyl-CoA (R00238, EC 2.3.1.9). Catalysed by acetyl-CoA C-acetyltransferase: acat2 (30643), acat1 (445290).
L-Pipecolate => (S)-2,3,4,5-Tetrahydropyridine-2-carboxylate. L-Pipecolate + Oxygen <=> (S)-2,3,4,5-Tetrahydropyridine-2-carboxylate + Hydrogen peroxide (R02204, EC 1.5.3.7). Catalysed by sarcosine oxidase / L-pipecolate oxidase: pipox (558601).
Protein lysine => Procollagen 5-hydroxy-L-lysine. Protein lysine + 2-Oxoglutarate + Oxygen <=> Procollagen 5-hydroxy-L-lysine + Succinate + CO2 (R03376, EC 1.14.11.4). Catalysed by procollagen-lysine,2-oxoglutarate 5-dioxygenase 1: plod1a (777635); procollagen-lysine,2-oxoglutarate 5-dioxygenase 2: plod2 (100036767); lysyl hydroxylase/galactosyltransferase/glucosyltransferase: plod3 (556077).
Procollagen 5-hydroxy-L-lysine => 5-(D-Galactosyloxy)-L-lysine-procollagen. UDP-alpha-D-galactose + Procollagen 5-hydroxy-L-lysine <=> UDP + 5-(D-Galactosyloxy)-L-lysine-procollagen (R03380, EC 2.4.1.50). Catalysed by collagen beta-1,O-galactosyltransferase: colgalt2b (100003546), colgalt2a (558068), cercam (558337), colgalt1a (565862), colgalt1b (567859); lysyl hydroxylase/galactosyltransferase/glucosyltransferase: plod3.
L-Hydroxylysine => 5-Phosphooxy-L-lysine. GTP + L-Hydroxylysine <=> GDP + 5-Phosphooxy-L-lysine (R03378, EC 2.7.1.81). Catalysed by hydroxylysine kinase: hykk.2 (559560), hykk.1 (559635).
5-Phosphooxy-L-lysine => L-2-Aminoadipate 6-semialdehyde. 5-Phosphooxy-L-lysine + H2O <=> L-2-Aminoadipate 6-semialdehyde + Ammonia + Orthophosphate (R10270, EC 4.2.3.134). Catalysed by 5-phosphonooxy-L-lysine phospho-lyase: phykpl (557205).
Protein lysine => Protein N6-methyl-L-lysine. Protein lysine + S-Adenosyl-L-methionine <=> Protein N6-methyl-L-lysine + S-Adenosyl-L-homocysteine (R03875, EC 2.1.1.354, 2.1.1.355, 2.1.1.356, 2.1.1.357, 2.1.1.359, 2.1.1.360, 2.1.1.361, 2.1.1.364, 2.1.1.367, 2.1.1.370, 2.1.1.371, 2.1.1.60). Catalysed by [histone H3]-lysine9 N-methyltransferase (ecotropic virus integration site 1 protein): mecom (497407); [histone H3]-lysine4 N-trimethyltransferase ASH1L: ash1l (563799); [histone H3]-lysine4 N-trimethyltransferase MLL1: kmt2a (557048); [histone H3]-lysine4 N-trimethyltransferase MLL2: kmt2d (100536523); [histone H3]-lysine4 N-trimethyltransferase MLL3: kmt2ca (560793), kmt2cb (568162); [histone H3]-lysine4 N-trimethyltransferase MLL5: kmt2e (325395); [histone H3]-lysine9 N-trimethyltransferase SUV39H: suv39h1b (326906), suv39h1a (445198); [histone H3]-lysine9 N-trimethyltransferase EHMT: ehmt1a (100005761), ehmt1b (402830), ehmt2 (569250); [histone H3]-lysine4 N-trimethyltransferase SETD1: setd1a (556535), setd1ba (567970), setd1bb (571274); [histone H3]-lysine36 N-trimethyltransferase: setd2 (794199); [histone H3]-lysine36 N-dimethyltransferase NSD2: nsd2 (100000709); [histone H3]-lysine4 N-dimethyltransferase / [histone H3]-lysine27 N-dimethyltransferase: nsd3 (100006350); [histone H3]-lysine4/36 N-trimethyltransferase SMYD: smyd1a (321245), smyd2a (541423), smyd2b (568616), smyd1b (569027), smyd3 (569507); [histone H3]-lysine79 N-trimethyltransferase: dot1l (559945); [histone H4]-lysine20 N-methyltransferase SETD8: kmt5ab (100004770), kmt5aa (751629); [histone H3]-lysine27 N-trimethyltransferase EZH2: ezh2 (768133); [histone H3]-lysine4 N-methyltransferase: setd7 (436729); [histone H3]-lysine9 N-trimethyltransferase PRDM2: prdm2a (100003615), prdm2b (797296); [histone H3]-lysine36 N-dimethyltransferase SETMAR: setmar (564575); [histone H3]-lysine4 N-trimethyltransferase MLL4: kmt2ba (560856), kmt2bb (566825); [histone H3]-lysine36 N-dimethyltransferase NSD1: nsd1a (556086), nsd1b (564592); [histone H3]-lysine27 N-trimethyltransferase EZH1: ezh1 (664754); [histone H3]-lysine9 N-trimethyltransferase SETDB2: setdb2 (335153); calmodulin-lysine N-methyltransferase: camkmt (796749); [histone H4]-lysine20 N-methyltransferase PRDM6: prdm6 (101886516); [histone H3]-lysine4 N-trimethyltransferase PRDM7/9: prdm9 (393876); [histone H3]-lysine9 N-methyltransferase: prdm16 (796720).
Protein N6-methyl-L-lysine => Protein N6,N6-dimethyl-L-lysine. S-Adenosyl-L-methionine + Protein N6-methyl-L-lysine <=> S-Adenosyl-L-homocysteine + Protein N6,N6-dimethyl-L-lysine (R04866, EC 2.1.1.354, 2.1.1.355, 2.1.1.356, 2.1.1.357, 2.1.1.359, 2.1.1.360, 2.1.1.362, 2.1.1.370, 2.1.1.371, 2.1.1.60). Catalysed by [histone H3]-lysine4 N-trimethyltransferase ASH1L: ash1l; [histone H3]-lysine4 N-trimethyltransferase MLL1: kmt2a; [histone H3]-lysine4 N-trimethyltransferase MLL2: kmt2d; [histone H3]-lysine4 N-trimethyltransferase MLL3: kmt2ca, kmt2cb; [histone H3]-lysine4 N-trimethyltransferase MLL5: kmt2e; [histone H3]-lysine9 N-trimethyltransferase SUV39H: suv39h1b, suv39h1a; [histone H3]-lysine9 N-trimethyltransferase EHMT: ehmt1a, ehmt1b, ehmt2; [histone H3]-lysine4 N-trimethyltransferase SETD1: setd1a, setd1ba, setd1bb; [histone H3]-lysine36 N-trimethyltransferase: setd2; [histone H3]-lysine36 N-dimethyltransferase NSD2: nsd2; [histone H3]-lysine4 N-dimethyltransferase / [histone H3]-lysine27 N-dimethyltransferase: nsd3; [histone H3]-lysine4/36 N-trimethyltransferase SMYD: smyd1a, smyd2a, smyd2b, smyd1b, smyd3; [histone H3]-lysine79 N-trimethyltransferase: dot1l; [histone H4]-N-methyl-L-lysine20 N-methyltransferase: kmt5c (569041), kmt5b (572849); [histone H3]-lysine27 N-trimethyltransferase EZH2: ezh2; [histone H3]-lysine9 N-trimethyltransferase PRDM2: prdm2a, prdm2b; [histone H3]-lysine36 N-dimethyltransferase SETMAR: setmar; [histone H3]-lysine4 N-trimethyltransferase MLL4: kmt2ba, kmt2bb; [histone H3]-lysine36 N-dimethyltransferase NSD1: nsd1a, nsd1b; [histone H3]-lysine27 N-trimethyltransferase EZH1: ezh1; [histone H3]-lysine9 N-trimethyltransferase SETDB2: setdb2; calmodulin-lysine N-methyltransferase: camkmt; [histone H3]-lysine4 N-trimethyltransferase PRDM7/9: prdm9.
Protein N6,N6-dimethyl-L-lysine => Protein N6,N6,N6-trimethyl-L-lysine. S-Adenosyl-L-methionine + Protein N6,N6-dimethyl-L-lysine <=> S-Adenosyl-L-homocysteine + Protein N6,N6,N6-trimethyl-L-lysine (R04867, EC 2.1.1.354, 2.1.1.355, 2.1.1.356, 2.1.1.359, 2.1.1.360, 2.1.1.366, 2.1.1.60). Catalysed by [histone H3]-lysine4 N-trimethyltransferase ASH1L: ash1l; [histone H3]-lysine4 N-trimethyltransferase MLL1: kmt2a; [histone H3]-lysine4 N-trimethyltransferase MLL2: kmt2d; [histone H3]-lysine4 N-trimethyltransferase MLL3: kmt2ca, kmt2cb; [histone H3]-lysine4 N-trimethyltransferase MLL5: kmt2e; [histone H3]-lysine9 N-trimethyltransferase SUV39H: suv39h1b, suv39h1a; [histone H3]-lysine9 N-trimethyltransferase EHMT: ehmt1a, ehmt1b, ehmt2; [histone H3]-N6,N6-dimethyl-lysine9 N-methyltransferase: setdb1a (553292), setdb1b (768131); [histone H3]-lysine4 N-trimethyltransferase SETD1: setd1a, setd1ba, setd1bb; [histone H3]-lysine36 N-trimethyltransferase: setd2; [histone H3]-lysine36 N-dimethyltransferase NSD2: nsd2; [histone H3]-lysine4 N-dimethyltransferase / [histone H3]-lysine27 N-dimethyltransferase: nsd3; [histone H3]-lysine4/36 N-trimethyltransferase SMYD: smyd1a, smyd2a, smyd2b, smyd1b, smyd3; [histone H3]-lysine79 N-trimethyltransferase: dot1l; [histone H3]-lysine27 N-trimethyltransferase EZH2: ezh2; [histone H3]-lysine9 N-trimethyltransferase PRDM2: prdm2a, prdm2b; [histone H3]-lysine4 N-trimethyltransferase MLL4: kmt2ba, kmt2bb; [histone H3]-lysine36 N-dimethyltransferase NSD1: nsd1a, nsd1b; [histone H3]-lysine27 N-trimethyltransferase EZH1: ezh1; [histone H3]-lysine9 N-trimethyltransferase SETDB2: setdb2; calmodulin-lysine N-methyltransferase: camkmt; [histone H3]-lysine4 N-trimethyltransferase PRDM7/9: prdm9.
N6,N6,N6-Trimethyl-L-lysine => (3S)-3-Hydroxy-N6,N6,N6-trimethyl-L-lysine. N6,N6,N6-Trimethyl-L-lysine + 2-Oxoglutarate + Oxygen <=> (3S)-3-Hydroxy-N6,N6,N6-trimethyl-L-lysine + Succinate + CO2 (R03451, EC 1.14.11.8). Catalysed by trimethyllysine dioxygenase: tmlhe (555271).
4-Trimethylammoniobutanal => 4-Trimethylammoniobutanoate. 4-Trimethylammoniobutanal + NAD+ + H2O <=> 4-Trimethylammoniobutanoate + NADH + H+ (R03283, EC 1.2.1.3, 1.2.1.47). Catalysed by aldehyde dehydrogenase (NAD+): aldh3a1 (100000026), aldh3a2a (323653), aldh2.2 (368239), aldh2.1 (393462), aldh3a2b (447920), aldh16a1 (492710); aldehyde dehydrogenase family 9 member A1: aldh9a1a.1 (100005587), aldh9a1a.2 (100006238), aldh9a1b (399481); aldehyde dehydrogenase family 7 member A1: aldh7a1.
4-Trimethylammoniobutanoate => Carnitine. 4-Trimethylammoniobutanoate + 2-Oxoglutarate + Oxygen <=> Carnitine + Succinate + CO2 (R02397, EC 1.14.11.1). Catalysed by gamma-butyrobetaine dioxygenase: bbox1 (572649).

This pathway is Lysine degradation - Danio rerio (zebrafish).
KEGG pathway dre00310
Class: Metabolism > Amino acid metabolism

## Modules complete in this genome
Lysine degradation, lysine => saccharopine => acetoacetyl-CoA (M00032)
